Organism: Altererythrobacter ishigakiensis. Proteins placed by automatic annotation (unreviewed entries).

Sub-pathway: L-histidine from 5-phospho-alpha-D-ribose 1-diphosphate
Step 1 of 9: ATP phosphoribosyltransferase (EC 2.4.2.17). Genes: hisG (JN10_1256, A0A562UVK5)
  1-(5-phospho-beta-D-ribosyl)-ATP + diphosphate = 5-phospho-alpha-D-ribose 1-diphosphate + ATP [RHEA:18473]
Step 2 of 9: phosphoribosyl-ATP diphosphatase (EC 3.6.1.31). Genes: hisE (JN10_2133, A0A562ULW2)
  1-(5-phospho-beta-D-ribosyl)-ATP + H2O = 1-(5-phospho-beta-D-ribosyl)-5'-AMP + diphosphate + H(+) [RHEA:22828]
Step 3 of 9: phosphoribosyl-AMP cyclohydrolase (EC 3.5.4.19); phosphoribosyl-ATP diphosphatase (EC 3.6.1.31). Genes: hisI (JN10_1661, A0A562UWI9)
  1-(5-phospho-beta-D-ribosyl)-5'-AMP + H2O = 1-(5-phospho-beta-D-ribosyl)-5-[(5-phospho-beta-D-ribosylamino)methylideneamino]imidazole-4-carboxamide [RHEA:20049]
  1-(5-phospho-beta-D-ribosyl)-ATP + H2O = 1-(5-phospho-beta-D-ribosyl)-5'-AMP + diphosphate + H(+) [RHEA:22828]
Step 4 of 9: 1-(5-phosphoribosyl)-5-[(5-phosphoribosylamino)methylideneamino]imidazole-4-carboxamide isomerase (EC 5.3.1.16). Genes: hisA (JN10_2131, A0A562ULW3)
  1-(5-phospho-beta-D-ribosyl)-5-[(5-phospho-beta-D-ribosylamino)methylideneamino]imidazole-4-carboxamide = 5-[(5-phospho-1-deoxy-D-ribulos-1-ylimino)methylamino]-1-(5-phospho-beta-D-ribosyl)imidazole-4-carboxamide [RHEA:15469]
Step 5 of 9: imidazole glycerol-phosphate synthase (EC 4.3.2.10). Genes: hisF (JN10_2132, A0A562ULU8)
  5-[(5-phospho-1-deoxy-D-ribulos-1-ylimino)methylamino]-1-(5-phospho-beta-D-ribosyl)imidazole-4-carboxamide + L-glutamine = D-erythro-1-(imidazol-4-yl)glycerol 3-phosphate + 5-amino-1-(5-phospho-beta-D-ribosyl)imidazole-4-carboxamide + L-glutamate + H(+) [RHEA:24793]
Step 5 of 9: imidazole glycerol-phosphate synthase (EC 4.3.2.10); glutaminase (EC 3.5.1.2). Genes: hisH (JN10_2130, A0A562ULZ0)
  5-[(5-phospho-1-deoxy-D-ribulos-1-ylimino)methylamino]-1-(5-phospho-beta-D-ribosyl)imidazole-4-carboxamide + L-glutamine = D-erythro-1-(imidazol-4-yl)glycerol 3-phosphate + 5-amino-1-(5-phospho-beta-D-ribosyl)imidazole-4-carboxamide + L-glutamate + H(+) [RHEA:24793]
  L-glutamine + H2O = L-glutamate + NH4(+) [RHEA:15889]
Step 6 of 9: imidazoleglycerol-phosphate dehydratase (EC 4.2.1.19). Genes: hisB (JN10_2129, A0A562ULV3)
  D-erythro-1-(imidazol-4-yl)glycerol 3-phosphate = 3-(imidazol-4-yl)-2-oxopropyl phosphate + H2O [RHEA:11040]
Step 7 of 9: histidinol-phosphate transaminase (EC 2.6.1.9). Genes: hisC (JN10_0892, A0A562UUH6)
  L-histidinol phosphate + 2-oxoglutarate = 3-(imidazol-4-yl)-2-oxopropyl phosphate + L-glutamate [RHEA:23744]
Step 9 of 9: histidinol dehydrogenase (EC 1.1.1.23). Genes: hisD (JN10_1255, A0A562UVH1)
  L-histidinol + 2 NAD(+) + H2O = L-histidine + 2 NADH + 3 H(+) [RHEA:20641]

Pathway: L-histidine biosynthesis (amino-acid biosynthesis) in Altererythrobacter ishigakiensis.
